A KEGG organism pathway
Organism: Thermosphaera chiliense (Prokaryotes > Archaea > Thermoproteota > Thermosphaera)
Projected from a reference pathway through KEGG orthologs, so not all of it need apply to this organism.
Only part of this genome's gene assignments is listed here.

## Reactions
* Acetyl-CoA => Malonyl-CoA. ATP + Acetyl-CoA + HCO3- <=> ADP + Orthophosphate + Malonyl-CoA (R00742, EC 6.4.1.2). Catalysed by acetyl-CoA carboxylase, biotin carboxylase subunit: IMZ38_04850; acetyl-CoA/propionyl-CoA carboxylase: IMZ38_05465; biotin carboxyl carrier protein: IMZ38_05470.
* Propanoyl-CoA => (S)-Methylmalonyl-CoA. ATP + Propanoyl-CoA + HCO3- <=> ADP + Orthophosphate + (S)-Methylmalonyl-CoA (R01859, EC 6.4.1.3). Catalysed by acetyl-CoA/propionyl-CoA carboxylase: IMZ38_05465; biotin carboxyl carrier protein: IMZ38_05470.
* Acetoacetyl-CoA => Acetyl-CoA. 2 Acetyl-CoA <=> CoA + Acetoacetyl-CoA (R00238, EC 2.3.1.9). Catalysed by acetyl-CoA C-acetyltransferase: IMZ38_05460.
* Succinate => Succinyl-CoA. ATP + Succinate + CoA <=> ADP + Orthophosphate + Succinyl-CoA (R00405, EC 6.2.1.5). Catalysed by succinyl-CoA synthetase alpha subunit: sucD (IMZ38_02835); succinyl-CoA synthetase beta subunit: sucC (IMZ38_02830).

This pathway is Carbon fixation pathways in prokaryotes - Thermosphaera chiliense.
KEGG pathway tcs00720
Class: Metabolism > Energy metabolism
